# Solyc10g080580.1
Organism: Solanum lycopersicum

Ligands in cell-cell communication lists:
K4CP06: listed by PlantPhoneDB; from orthologs